# Virion - Hepatitis viruses - Leishmania orientalis
KEGG pathway loi03272
Organism: Leishmania orientalis (Eukaryotes > Protists > Euglenozoa > Kinetoplasts)
The steps and any description are KEGG's general ones. This genome's genes are matched to them by orthology.
Class: Genetic Information Processing > Information processing in viruses

[Genes]
- LSCM4_01062 (92357061): vacuolar protein-sorting-associated protein 4 [K12196]
- LSCM4_03694 (92359624): vacuolar protein-sorting-associated protein 4 [K12196]
- LSCM4_01643 (92357625): charged multivesicular body protein 1 [K12197]
- LSCM4_02512 (92358474): charged multivesicular body protein 1 [K12197]
- LSCM4_04240 (92360163): programmed cell death 6-interacting protein [K12200]
